One subsystem of EMBL GEMs Corynebacterium terpenotabidum Y 11, a genome-scale metabolic model of Corynebacterium terpenotabidum Y 11: 4 reactions and 2 genes.
The model file names no subsystems; reactions are grouped by the subsystem or pathway that their identifiers have in BiGG, VMH, KEGG or MetaCyc, so a group may be only a fragment of its pathway.

- D-Alanyl-D-alanine + H2O -> 2 D-Alanine in the cytosol. D-alanine-D-alanine dipeptidase (EC 3.4.13.22), encoded by WP_041631166.1.
- H2O + Two disacharide linked murein units, tetrapeptide corsslinked tetrapeptide (A2pm->D-ala) (middle of chain) -> Two linked disacharide tetrapeptide murein units (uncrosslinked, middle of chain) in the periplasm. Murein D,D-endopeptidase (murein4px4p) (periplasm), encoded by WP_020440406.1.
- Two linked disacharide tetrapeptide murein units (uncrosslinked, middle of chain) -> 2 N-Acetyl-D-glucosamine(anhydrous)N-Acetylmuramyl-tetrapeptide in the periplasm. Murein lytic transglycosylase (murein4p4p) (periplasm), no gene assigned.
- N-Acetyl-D-glucosamine(anhydrous)N-Acetylmuramyl-tetrapeptide + H2O -> L-alanine-D-glutamate-meso-2,6-diaminoheptanedioate-D-alanine + N-Acetyl-D-glucosamine(anhydrous)N-Acetylmuramic acid in the periplasm. N-Acetyl-D-glucosamine(anhydrous)N-Acetylmuramyl-tetrapeptide amidase (periplasm), no gene assigned.

Subsystem: Murein Recycling